Peptidoglycan recycling in Achromobacter dolens

Class: Cell wall biogenesis. Proteins placed by automatic annotation (unreviewed entries).

Member: anhydro-N-acetylmuramic acid kinase (EC 2.7.1.170). Genes: anmK (LMG26841_04665, A0A6S7EGJ2)
  1,6-anhydro-N-acetyl-beta-muramate + ATP + H2O = N-acetyl-D-muramate 6-phosphate + ADP + H(+) [RHEA:24952]
Member: UDP-N-acetylmuramate L-alanyl-gamma-D-glutamyl-meso-2,6-diaminoheptanedioate ligase (EC 6.3.2.45). Genes: mpl (LMG26841_04620, A0A6S7EAE6)
  UDP-N-acetyl-alpha-D-muramate + L-alanyl-gamma-D-glutamyl-meso-2,6-diaminopimelate + ATP = UDP-N-acetyl-alpha-D-muramoyl-L-alanyl-gamma-D-glutamyl-meso-2,6-diaminopimelate + ADP + phosphate + H(+) [RHEA:29563]
Other members. Genes: nagZ (LMG26841_00075, A0A6S7DJW8)
